Vesicle trafficking > post-Golgi trafficking > vesicle tethering > RAB-GTPase membrane association > RAB-GTPase geranylgeranyltransferase (RGT) complex > subunit alpha
Micromonas commoda, MapMan bin assignment (PLAZA 5.0)

Identifier: 22.3.4.4.1.1
Parent bin: Vesicle trafficking > post-Golgi trafficking > vesicle tethering > RAB-GTPase membrane association > RAB-GTPase geranylgeranyltransferase (RGT) complex

Genes assigned to this bin (1):
- MCO12G062
